Pathway: Biosynthesis of siderophore group nonribosomal peptides - Cronobacter turicensis
KEGG pathway ctu01053
Organism: Cronobacter turicensis (Prokaryotes > Bacteria > Enterobacteria > Cronobacter)
Derived from the reference map by orthology, which does not show that the pathway is active here.
Class: Metabolism > Metabolism of terpenoids and polyketides

## Reactions
  Chorismate <=> Isochorismate (R01717, EC 5.4.4.2). Catalysed by isochorismate synthase: entC (CTU_30470); menaquinone-specific isochorismate synthase: menF (CTU_28970).
  Isochorismate => (2S,3S)-2,3-Dihydro-2,3-dihydroxybenzoate. Isochorismate + H2O <=> (2S,3S)-2,3-Dihydro-2,3-dihydroxybenzoate + Pyruvate (R03037, EC 3.3.2.1). Catalysed by bifunctional isochorismate lyase / aryl carrier protein: entB (CTU_30450).
  (2S,3S)-2,3-Dihydro-2,3-dihydroxybenzoate => 2,3-Dihydroxybenzoate. (2S,3S)-2,3-Dihydro-2,3-dihydroxybenzoate + NAD+ <=> 2,3-Dihydroxybenzoate + NADH + H+ (R01505, EC 1.3.1.28). Catalysed by 2,3-dihydro-2,3-dihydroxybenzoate dehydrogenase: entA (CTU_30440).
  2,3-Dihydroxybenzoate => Enterochelin. 6 ATP + 3 2,3-Dihydroxybenzoate + 3 L-Serine <=> Enterochelin + 6 AMP + 6 Diphosphate (R07644, EC 6.3.2.14). Catalysed by bifunctional isochorismate lyase / aryl carrier protein: entB; enterobactin synthetase component D / holo-[acyl-carrier protein] synthase: entD (CTU_12310); 2,3-dihydroxybenzoate---[aryl-carrier protein] ligase: entE (CTU_30460); L-serine---[L-seryl-carrier protein] ligase: entF (CTU_12350).

## Other genes on the map
  ybdB (CTU_30430): Esterase ybdB [K24147]
